# Protein homeostasis > protein quality control > ER Quality Control (ERQC) machinery > BiP chaperone system

Organism: Panicum hallii
Source: MapMan bin assignment (PLAZA 5.0)

Protein homeostasis > protein quality control > ER Quality Control (ERQC) machinery > BiP chaperone system > ERdj3B-BiP-SDF2 chaperone complex (7):
Pahal.6G216300, Pahal.5G343000, Pahal.6G111100, Pahal.3G140000, Pahal.4G043900, Pahal.3G139800, Pahal.3G127500

Protein homeostasis > protein quality control > ER Quality Control (ERQC) machinery > BiP chaperone system > co-chaperone (ERdj3a) (1):
Pahal.9G502000

Protein homeostasis > protein quality control > ER Quality Control (ERQC) machinery > BiP chaperone system > co-chaperone (P58/ERdj6) (1):
- Pahal.5G000200

Protein homeostasis > protein quality control > ER Quality Control (ERQC) machinery > BiP chaperone system > co-chaperone (ERdj7) (1):
- Pahal.5G364700

Protein homeostasis > protein quality control > ER Quality Control (ERQC) machinery > BiP chaperone system > nucleotide exchange factor (Grp170) (1):
- Pahal.1G368500

Protein homeostasis > protein quality control > ER Quality Control (ERQC) machinery > BiP chaperone system > nucleotide exchange factor (Sil1) (2):
Pahal.2G214500, Pahal.2G328700

Identifier: 19.1.1.2
Parent bin: Protein homeostasis > protein quality control > ER Quality Control (ERQC) machinery
Child terms with annotated genes: Protein homeostasis > protein quality control > ER Quality Control (ERQC) machinery > BiP chaperone system > ERdj3B-BiP-SDF2 chaperone complex (7); Protein homeostasis > protein quality control > ER Quality Control (ERQC) machinery > BiP chaperone system > co-chaperone (ERdj3a) (1); Protein homeostasis > protein quality control > ER Quality Control (ERQC) machinery > BiP chaperone system > co-chaperone (P58/ERdj6) (1); Protein homeostasis > protein quality control > ER Quality Control (ERQC) machinery > BiP chaperone system > co-chaperone (ERdj7) (1); Protein homeostasis > protein quality control > ER Quality Control (ERQC) machinery > BiP chaperone system > nucleotide exchange factor (Grp170) (1); Protein homeostasis > protein quality control > ER Quality Control (ERQC) machinery > BiP chaperone system > nucleotide exchange factor (Sil1) (2)
